Pathway: Sphingolipid metabolism - Primulina huaijiensis
KEGG pathway phua00600
Organism: Primulina huaijiensis (Eukaryotes > Plants > Eudicots > African violet family)
Projected from a reference pathway through KEGG orthologs, so not all of it need apply to this organism.
Only part of this genome's gene assignments is listed here.
Class: Metabolism > Lipid metabolism

[Sphingosine biosynthesis (module M00099, complete in this genome)]
1) Palmitoyl-CoA => 3-Dehydrosphinganine. Palmitoyl-CoA + L-Serine <=> 3-Dehydrosphinganine + CoA + CO2 (R01281, EC 2.3.1.50). Catalysed by serine palmitoyltransferase: 140959965, 140976433, 140984222, 140987526.
2) 3-Dehydrosphinganine => Sphinganine. Sphinganine + NADP+ <=> 3-Dehydrosphinganine + NADPH + H+ (R02978, EC 1.1.1.102). Catalysed by 3-dehydrosphinganine reductase: 140979406, 140980734.
3) Sphinganine => Dihydroceramide. Acyl-CoA + Sphinganine <=> CoA + Dihydroceramide (R06517, EC 2.3.1.291, 2.3.1.297). Catalysed by very-long-chain ceramide synthase: 140969544, 140979354, 140981715; ceramide synthase: 140985532, 140987471.
4) Dihydroceramide => N-Acylsphingosine. Dihydroceramide + 2 Ferrocytochrome b5 + Oxygen + 2 H+ <=> N-Acylsphingosine + 2 Ferricytochrome b5 + 2 H2O (R06519, EC 1.14.19.17). Catalysed by sphingolipid 4-desaturase/C4-monooxygenase: 140965205, 140979836.
5) N-Acylsphingosine => Sphingosine. N-Acylsphingosine + H2O <=> Fatty acid + Sphingosine (R01494, EC 3.5.1.23). Catalysed by neutral ceramidase: 140957213, 140961546, 140973586, 140979434.

[Sphingosine degradation (module M00100, complete in this genome)]
1) Sphingosine => Sphingosine 1-phosphate. Sphingosine + ATP <=> Sphingosine 1-phosphate + ADP (R01926, EC 2.7.1.91). Catalysed by sphingosine kinase: 140978169.
2) Sphingosine 1-phosphate => Ethanolamine phosphate. Sphingosine 1-phosphate <=> Ethanolamine phosphate + Hexadecenal (R06516, EC 4.1.2.27). Catalysed by sphinganine-1-phosphate aldolase: 140980806.

[Further reactions]
Dihydroceramide => Sphinganine. Dihydroceramide + H2O <=> Fatty acid + Sphinganine (R06518, EC 3.5.1.23). Catalysed by neutral ceramidase: 140957213, 140961546, 140973586, 140979434.
Sphinganine => Sphinganine 1-phosphate. ATP + Sphinganine <=> ADP + Sphinganine 1-phosphate (R02976, EC 2.7.1.91). Catalysed by sphingosine kinase: 140978169.
Sphinganine 1-phosphate => Ethanolamine phosphate. Sphinganine 1-phosphate <=> Ethanolamine phosphate + Hexadecanal (R02464, EC 4.1.2.27). Catalysed by sphinganine-1-phosphate aldolase: 140980806.
Sphinganine => Phytosphingosine. Sphinganine + 2 Ferrocytochrome b5 + Oxygen + 2 H+ <=> Phytosphingosine + 2 Ferricytochrome b5 + H2O (R06525, EC 1.14.18.5). Catalysed by sphinganine C4-monooxygenase: 140957812, 140964683, 140975367.
Phytoceramide => Phytosphingosine. Phytoceramide + H2O <=> Fatty acid + Phytosphingosine (R06528, EC 3.5.1.23). Catalysed by neutral ceramidase: 140957213, 140961546, 140973586, 140979434.
Dihydroceramide => Phytoceramide. Dihydroceramide + 2 Ferrocytochrome b5 + Oxygen + 2 H+ <=> Phytoceramide + 2 Ferricytochrome b5 + H2O (R06526, EC 1.14.18.5). Catalysed by sphinganine C4-monooxygenase: 140957812, 140964683, 140975367.
N-Acylsphingosine => Ceramide 1-phosphate. ATP + N-Acylsphingosine <=> ADP + Ceramide 1-phosphate (R01495, EC 2.7.1.138). Catalysed by ceramide kinase: 140983169.
Digalactosylceramide => Galactosylceramide. Digalactosylceramide + H2O <=> Galactosylceramide + D-Galactose (R04019, EC 3.2.1.22). Catalysed by alpha-galactosidase: 140982977, 140990548.
Sphingosine => N-Acylsphingosine. Acyl-CoA + Sphingosine <=> CoA + N-Acylsphingosine (R01496, EC 2.3.1.291, 2.3.1.297). Catalysed by very-long-chain ceramide synthase: 140969544, 140979354, 140981715; ceramide synthase: 140985532, 140987471.
Glucosylceramide => N-Acylsphingosine. Glucosylceramide + H2O <=> D-Glucose + N-Acylsphingosine (R01498, EC 3.2.1.45). Catalysed by non-lysosomal glucosylceramidase: 140967495.
Lactosylceramide => Glucosylceramide. Lactosylceramide + H2O <=> Glucosylceramide + D-Galactose (R03355, EC 3.2.1.23). Catalysed by beta-galactosidase: 140990818; beta-galactosidase: 140991740.
Gangliotriaosylceramide-II3 sulfate => Lactosylceramide sulfate. Gangliotriaosylceramide-II3 sulfate + H2O <=> Lactosylceramide sulfate + N-Acetyl-D-galactosamine (R12963, EC 3.2.1.52). Catalysed by hexosaminidase: 140958087, 140973936.
Globoside => alpha-D-Galactosyl-(1->4)-beta-D-galactosyl-(1->4)-beta-D-glucosyl-(1<->1)-ceramide. alpha-D-Galactosyl-(1->4)-beta-D-galactosyl-(1->4)-beta-D-glucosyl-(1<->1)-ceramide + N-Acetyl-D-galactosamine <=> Globoside + H2O (R04184, EC 3.2.1.52). Catalysed by hexosaminidase: 140958087, 140973936.
alpha-D-Galactosyl-(1->4)-beta-D-galactosyl-(1->4)-beta-D-glucosyl-(1<->1)-ceramide => Lactosylceramide. alpha-D-Galactosyl-(1->4)-beta-D-galactosyl-(1->4)-beta-D-glucosyl-(1<->1)-ceramide + H2O <=> D-Galactose + Lactosylceramide (R03618, EC 3.2.1.22). Catalysed by alpha-galactosidase: 140982977, 140990548.
D-Galactosyl-N-acetyl-D-galactosaminyl-(N-acetylneuraminyl)-D-galactosyl-D-glucosylceramide => N-Acetyl-D-galactosaminyl-(N-acetylneuraminyl)-D-galactosyl-D-glucosylceramide. D-Galactosyl-N-acetyl-D-galactosaminyl-(N-acetylneuraminyl)-D-galactosyl-D-glucosylceramide + H2O <=> N-Acetyl-D-galactosaminyl-(N-acetylneuraminyl)-D-galactosyl-D-glucosylceramide + D-Galactose (R04633, EC 3.2.1.23). Catalysed by beta-galactosidase: 140991740.
N-Acetyl-D-galactosaminyl-(N-acetylneuraminyl)-D-galactosyl-D-glucosylceramide => GM3. N-Acetyl-D-galactosaminyl-(N-acetylneuraminyl)-D-galactosyl-D-glucosylceramide + H2O <=> GM3 + N-Acetyl-D-galactosamine (R04586, EC 3.2.1.52). Catalysed by hexosaminidase: 140958087, 140973936.
GA1 => GA2. GA1 + H2O <=> GA2 + D-Galactose (R05112, EC 3.2.1.23). Catalysed by beta-galactosidase: 140991740.
GA2 => Lactosylceramide. GA2 + H2O <=> Lactosylceramide + N-Acetyl-D-galactosamine (R03492, EC 3.2.1.52). Catalysed by hexosaminidase: 140958087, 140973936.
D-Glucosylsphingosine => Sphingosine. D-Glucosylsphingosine + H2O <=> D-Glucose + Sphingosine (R13178, EC 3.2.1.45). Catalysed by non-lysosomal glucosylceramidase: 140967495.

[Modules complete in this genome]
Sphingosine biosynthesis (M00099)
Sphingosine degradation (M00100)
Ceramide biosynthesis (M00094)
